Coenzyme F0 biosynthesis in Streptomyces laurentii

Class: Cofactor biosynthesis. Proteins placed by automatic annotation (unreviewed entries).

Member: 5-amino-6-(D-ribitylamino)uracil--L-tyrosine 4-hydroxyphenyl transferase (EC 2.5.1.147); 7,8-didemethyl-8-hydroxy-5-deazariboflavin synthase (EC 4.3.1.32). Genes: SLA_3135 (A0A160NYP3)
  5-amino-6-(D-ribitylamino)uracil + L-tyrosine + S-adenosyl-L-methionine = 5-amino-5-(4-hydroxybenzyl)-6-(D-ribitylimino)-5,6-dihydrouracil + 2-iminoacetate + 5'-deoxyadenosine + L-methionine + H(+) [RHEA:55200]
  5-amino-5-(4-hydroxybenzyl)-6-(D-ribitylimino)-5,6-dihydrouracil + S-adenosyl-L-methionine = 7,8-didemethyl-8-hydroxy-5-deazariboflavin + 5'-deoxyadenosine + L-methionine + NH4(+) + H(+) [RHEA:55204]
